Molybdopterin biosynthesis in Chrysochromulina tobinii

Class: Cofactor biosynthesis. Proteins placed by automatic annotation (unreviewed entries).

Member: molybdopterin molybdotransferase (EC 2.10.1.1); molybdopterin adenylyltransferase (EC 2.7.7.75). Genes: Ctob_006773 (A0A0M0JFA8)
  adenylyl-molybdopterin + molybdate = Mo-molybdopterin + AMP + H(+) [RHEA:35047]
  molybdopterin + ATP + H(+) = adenylyl-molybdopterin + diphosphate [RHEA:31331]
Member: cyclic pyranopterin monophosphate synthase (EC 4.6.1.17). Genes: Ctob_016219 (A0A0M0LR75)
  (8S)-3',8-cyclo-7,8-dihydroguanosine 5'-triphosphate = cyclic pyranopterin phosphate + diphosphate [RHEA:49580]
